A KEGG organism pathway
Organism: Hippoglossus stenolepis (Pacific halibut) (Eukaryotes > Animals > Fishes > other Teleostei)
Derived from the reference map by orthology, which does not show that the pathway is active here.

[Reaction sequence 1]
(1) D-Fructose 6-phosphate => D-Glucosamine 6-phosphate. L-Glutamine + D-Fructose 6-phosphate <=> L-Glutamate + D-Glucosamine 6-phosphate (R00768, EC 2.6.1.16). Catalysed by glutamine---fructose-6-phosphate transaminase (isomerizing): gfpt2 (118112483), 124852422.
(2) D-Glucosamine 6-phosphate => N-Acetyl-D-glucosamine 6-phosphate. Acetyl-CoA + D-Glucosamine 6-phosphate <=> CoA + N-Acetyl-D-glucosamine 6-phosphate (R02058, EC 2.3.1.4). Catalysed by glucosamine-phosphate N-acetyltransferase: gnpnat1 (118119081).
(3) N-Acetyl-D-glucosamine 6-phosphate <=> N-Acetyl-alpha-D-glucosamine 1-phosphate (R08193, EC 5.4.2.3). Catalysed by phosphoacetylglucosamine mutase: pgm3 (118099888).
(4) N-Acetyl-alpha-D-glucosamine 1-phosphate => UDP-N-acetyl-alpha-D-glucosamine. UTP + N-Acetyl-alpha-D-glucosamine 1-phosphate <=> Diphosphate + UDP-N-acetyl-alpha-D-glucosamine (R00416, EC 2.7.7.23). Catalysed by UDP-N-acetylglucosamine/UDP-N-acetylgalactosamine diphosphorylase: uap1 (118120899), uap1l1 (118125712).

[Reaction sequence 2]
(1) alpha-D-Glucose => alpha-D-Glucose 6-phosphate. ATP + alpha-D-Glucose <=> ADP + alpha-D-Glucose 6-phosphate (R01786, EC 2.7.1.1, 2.7.1.2). Catalysed by hexokinase: 118098368, 118106106, 118106128, hk2 (118115011), 118122591; glucokinase: gck (118115140).
(2) alpha-D-Glucose 6-phosphate <=> D-Glucose 1-phosphate. D-Glucose 1-phosphate <=> alpha-D-Glucose 6-phosphate (R00959, EC 5.4.2.2). Catalysed by phosphoglucomutase: 118117443, pgm1 (118120922); phosphoglucomutase / phosphopentomutase: pgm2 (118100605).
(3) D-Glucose 1-phosphate <=> UDP-glucose. UTP + D-Glucose 1-phosphate <=> Diphosphate + UDP-glucose (R00289, EC 2.7.7.9). Catalysed by UTP--glucose-1-phosphate uridylyltransferase: 118098873, ugp2b (118118936).

[Reaction sequence 3]
(1) D-Mannose => D-Mannose 6-phosphate. ATP + D-Mannose <=> ADP + D-Mannose 6-phosphate (R01326, EC 2.7.1.1). Catalysed by hexokinase: 118098368, 118106106, 118106128, hk2, 118122591.
(2) D-Mannose 6-phosphate <=> D-Mannose 1-phosphate (R01818, EC 5.4.2.8). Catalysed by phosphomannomutase: pmm2 (118118185), pmm1 (118123304).
(3) D-Mannose 1-phosphate <=> GDP-mannose. GTP + D-Mannose 1-phosphate <=> Diphosphate + GDP-mannose (R00885, EC 2.7.7.13). Catalysed by mannose-1-phosphate guanylyltransferase: gmppb (118104770), gmppaa (118120355).

[Reaction sequence 4]
(1) L-Fucose => L-Fucose 1-phosphate. ATP + L-Fucose <=> ADP + L-Fucose 1-phosphate (R03161, EC 2.7.1.52). Catalysed by fucokinase: 118109868.
(2) L-Fucose 1-phosphate <=> GDP-L-fucose. GTP + L-Fucose 1-phosphate <=> Diphosphate + GDP-L-fucose (R01951, EC 2.7.7.30). Catalysed by fucose-1-phosphate guanylyltransferase: fpgt (124854663).

[Reaction sequence 5 (genes listed for only part of it)]
(1) UDP-glucose => UDP-glucuronate. UDP-glucose + H2O + 2 NAD+ <=> UDP-glucuronate + 2 NADH + 2 H+ (R00286, EC 1.1.1.22). Catalysed by UDPglucose 6-dehydrogenase: ugdh (118118828).
(2) UDP-glucuronate => UDP-D-xylose. UDP-glucuronate <=> UDP-D-xylose + CO2 (R01384, EC 4.1.1.35). Catalysed by UDP-glucuronate decarboxylase: uxs1 (118120103).
(3) UDP-D-xylose <=> UDP-L-arabinose. Reaction R01473. No gene is listed for this step.

[Further reactions]
* N-Acetyl-alpha-D-galactosamine 1-phosphate <=> UDP-N-acetyl-D-galactosamine. UTP + N-Acetyl-alpha-D-galactosamine 1-phosphate <=> Diphosphate + UDP-N-acetyl-D-galactosamine (R10183, EC 2.7.7.83). Catalysed by UDP-N-acetylglucosamine/UDP-N-acetylgalactosamine diphosphorylase: uap1, uap1l1.
* N-Acetyl-D-glucosamine => N-Acetyl-D-glucosamine 6-phosphate. ATP + N-Acetyl-D-glucosamine <=> ADP + N-Acetyl-D-glucosamine 6-phosphate (R01201, EC 2.7.1.59). Catalysed by N-acetylglucosamine kinase: nagk (118102385).
* D-Fructose 6-phosphate <=> D-Mannose 6-phosphate. D-Mannose 6-phosphate <=> D-Fructose 6-phosphate (R00772, EC 5.3.1.8). Catalysed by mannose-6-phosphate isomerase: mpi (118109966).
* alpha-D-Galactose 1-phosphate <=> UDP-alpha-D-galactose. UDP-glucose + alpha-D-Galactose 1-phosphate <=> D-Glucose 1-phosphate + UDP-alpha-D-galactose (R00955, EC 2.7.7.12). Catalysed by UDPglucose--hexose-1-phosphate uridylyltransferase: galt (118098053).
* UDP-glucose <=> UDP-alpha-D-galactose (R00291, EC 5.1.3.2). Catalysed by UDP-glucose 4-epimerase: gale (118115900).
* D-Glucuronate => D-Glucuronate 1-phosphate. ATP + D-Glucuronate <=> ADP + D-Glucuronate 1-phosphate (R01476, EC 2.7.1.43). Catalysed by glucuronokinase: 118106563.
* D-Glucosamine 6-phosphate => D-Fructose 6-phosphate. D-Glucosamine 6-phosphate + H2O <=> D-Fructose 6-phosphate + Ammonia (R00765, EC 3.5.99.6). Catalysed by glucosamine-6-phosphate deaminase: gnpda1 (118112180), 118116836.
* UDP-N-acetyl-alpha-D-glucosamine => Chitin. UDP-N-acetyl-alpha-D-glucosamine + Chitin <=> UDP + Chitin (R02335, EC 2.4.1.16). Catalysed by chitin synthase: chs1 (118106778), 118124576.
* Chitin => N-Acetyl-D-glucosamine. Chitin + H2O <=> N-Acetyl-D-glucosamine + Chitin (R01206, EC 3.2.1.14). Catalysed by chitinase: 118104835, 118104952, chia.1 (118105301), 118110578, 118110617, 118110619, 118110756, 124851548, 124851944.
* N-Acetyl-D-glucosamine <=> N-Acetyl-D-mannosamine (R01207, EC 5.1.3.8). Catalysed by N-acylglucosamine 2-epimerase: 118110832.
* N-Acetyl-D-mannosamine => N-Acetyl-D-mannosamine 6-phosphate. ATP + N-Acetyl-D-mannosamine <=> ADP + N-Acetyl-D-mannosamine 6-phosphate (R02705, EC 2.7.1.60). Catalysed by bifunctional UDP-N-acetylglucosamine 2-epimerase / N-acetylmannosamine kinase: gne (118117219).
* N-Acetyl-D-glucosamine 6-phosphate => D-Glucosamine 6-phosphate. N-Acetyl-D-glucosamine 6-phosphate + H2O <=> D-Glucosamine 6-phosphate + Acetate (R02059, EC 3.5.1.25). Catalysed by N-acetylglucosamine-6-phosphate deacetylase: amdhd2 (118123966).
* D-Glucosamine => D-Glucosamine 6-phosphate. ATP + D-Glucosamine <=> ADP + D-Glucosamine 6-phosphate (R01961, EC 2.7.1.1). Catalysed by hexokinase: 118098368, 118106106, 118106128, hk2, 118122591.
* Chitin => Chitobiose. Chitin + H2O <=> Chitobiose + Chitin (R02334, EC 3.2.1.14). Catalysed by chitinase: 118104835, 118104952, chia.1, 118110578, 118110617, 118110619, 118110756, 124851548, 124851944.
* Chitobiose => N-Acetyl-D-glucosamine. Chitobiose + H2O <=> 2 N-Acetyl-D-glucosamine (R00022, EC 3.2.1.52). Catalysed by hexosaminidase: hexb (118125501).
* alpha-D-Glucose 6-phosphate <=> beta-D-Fructose 6-phosphate (R02740, EC 5.3.1.9). Catalysed by glucose-6-phosphate isomerase: gpia (118110080), gpib (118111687).
* alpha-D-Glucose 6-phosphate <=> D-Fructose 6-phosphate (R13199, EC 5.3.1.9). Catalysed by glucose-6-phosphate isomerase: gpia, gpib.
* D-Fructose => D-Fructose 6-phosphate. ATP + D-Fructose <=> ADP + D-Fructose 6-phosphate (R00760, EC 2.7.1.1). Catalysed by hexokinase: 118098368, 118106106, 118106128, hk2, 118122591.
* N-Acetyl-D-galactosamine => N-Acetyl-alpha-D-galactosamine 1-phosphate. N-Acetyl-D-galactosamine + ATP <=> N-Acetyl-alpha-D-galactosamine 1-phosphate + ADP (R08967, EC 2.7.1.157). Catalysed by N-acetylgalactosamine kinase: galk2 (118110070).

Name of this pathway: Amino sugar and nucleotide sugar metabolism - Hippoglossus stenolepis (Pacific halibut)
KEGG pathway hsp00520
Class: Metabolism > Glycan biosynthesis and metabolism

[Modules complete in this genome]
* UDP-Glc biosynthesis, Glc => UDP-Glc (M00549)
* UDP-GlcNAc biosynthesis, eukaryotes, Fru-6P => UDP-GlcNAc (M00892)
* UDP-GlcNAc biosynthesis, GlcNAc => UDP-GlcNAc (M01003)
* GDP-Man biosynthesis, Man => GDP-Man (M01015)
* GDP-L-Fuc biosynthesis, L-Fuc => GDP-L-Fuc (M01001)
* GDP-Man biosynthesis, Fru-6P => GDP-Man (M01000)
